Gut microbiome atlas model msp_0335: Pyrimidine metabolism
Organism: unclassified Alistipes (metagenomic species pangenome msp_0335)
44 reactions.
The model file names no subsystems; reactions are grouped by the subsystem or pathway that their identifiers have in BiGG, VMH, KEGG or MetaCyc, so a group may be only a fragment of its pathway.

- H2O + CMP <=> ribose-5-phosphate + Cytosine in the cytosol. Cytidine-5'-monophosphate phosphoribo(deoxyribo)hydrolase (EC 3.2.2.10), no gene assigned.
- H2O + CMP => Phosphate + H+ + Cytidine in the cytosol. Cytidine-5'-monophosphate phosphohydrolase (EC 3.1.3.5, 3.1.3.5), no gene assigned.
- ATP + Cytidine => ADP + CMP in the cytosol. ATP:cytidine 5'-phosphotransferase (EC 2.7.1.48), no gene assigned.
- UTP + Cytidine => UDP + CMP in the cytosol. UTP:cytidine 5'-phosphotransferase (EC 2.7.1.48), no gene assigned.
- GTP + Cytidine => GDP + CMP in the cytosol. GTP:cytidine 5'-phosphotransferase (EC 2.7.1.48), no gene assigned.
- ITP + Cytidine => CMP + IDP in the cytosol. ITP:cytidine 5'-phosphotransferase (EC 2.7.1.48), no gene assigned.
- H2O + H+ + Cytidine => NH3 + Uridine in the cytosol. Cytidine aminohydrolase (EC 3.5.4.5), no gene assigned.
- ATP + Uridine => ADP + UMP in the cytosol. ATP:uridine 5'-phosphotransferase (EC 2.7.1.48), no gene assigned.
- ATP + UMP <=> ADP + UDP in the cytosol. ATP:nucleoside-phosphate phosphotransferase (EC 2.7.4.4, 2.7.4.14, 2.7.4.22, 2.7.4.-), no gene assigned.
- H2O + UMP => Phosphate + H+ + Uridine in the cytosol. Uridine 5'-monophosphate phosphohydrolase (EC 3.1.3.5, 3.1.3.5), no gene assigned.
- UTP + Uridine => UDP + UMP in the cytosol. UTP:uridine 5'-phosphotransferase (EC 2.7.1.48), no gene assigned.
- H+ + Orotidylic acid <=> CO2 + UMP in the cytosol. Orotidine-5'-phosphate carboxy-lyase (EC 4.1.1.23), no gene assigned.
- GTP + Uridine => GDP + UMP in the cytosol. GTP:uridine 5'-phosphotransferase (EC 2.7.1.48), no gene assigned.
- ITP + Uridine => IDP + UMP in the cytosol. ITP:uridine 5'-phosphotransferase (EC 2.7.1.48), no gene assigned.
- Phosphate + H+ + Uridine <=> Uracil + Ribose 1-phosphate in the cytosol. Uridine:orthophosphate ribosyltransferase (EC 2.4.2.2, 2.4.2.3), no gene assigned.
- Uracil + PRPP => PPi + UMP in the cytosol. UMP:pyrophosphate phosphoribosyltransferase (EC 2.4.2.9), no gene assigned.
- Phosphate + H+ + Deoxyuridine <=> Uracil + deoxyribose-1-phosphate in the cytosol. deoxyuridine:orthophosphate 2-deoxy-D-ribosyltransferase (EC 2.4.2.1, 2.4.2.4, 2.4.2.23, 2.4.2.2), no gene assigned.
- dGTP + Uridine => UMP + dGDP in the cytosol. dGTP:uridine 5'-phosphotransferase (EC 2.7.1.48), no gene assigned.
- Uridine + dUTP => UMP + dUDP in the cytosol. dUTP:uridine 5'-phosphotransferase (EC 2.7.1.48), no gene assigned.
- ATP + dUMP <=> ADP + dUDP in the cytosol. ATP:dTMP phosphotransferase (EC 2.7.4.4, 2.7.4.9), no gene assigned.
- dGTP + Cytidine => CMP + dGDP in the cytosol. dGTP:cytidine 5'-phosphotransferase (EC 2.7.1.48), no gene assigned.
- dUTP + Cytidine => CMP + dUDP in the cytosol. dUTP:cytidine 5'-phosphotransferase (EC 2.7.1.48), no gene assigned.
- ATP + CMP <=> ADP + CDP in the cytosol. ATP:CMP phosphotransferase (EC 2.7.4.14), no gene assigned.
- ATP + NH3 + UTP <=> ADP + Phosphate + CTP + 2 H+ in the cytosol. UTP:ammonia ligase(ADP-forming) (EC 6.3.4.2), no gene assigned.
- H2O + ATP + L-Glutamine + UTP => ADP + Phosphate + L-Glutamate + CTP + 2 H+ in the cytosol. UTP:ammonia ligase(ADP-forming) (EC 6.3.4.2), no gene assigned.
- H2O + 2 ATP + L-Glutamine + H2CO3 => 2 ADP + Phosphate + L-Glutamate + H+ + Carbamoylphosphate in the cytosol. Carbon-dioxide:L-glutamine amido-ligase (ADP-forming, (EC 6.3.5.5), no gene assigned.
- L-Aspartate + Carbamoylphosphate => Phosphate + 2 H+ + N-Carbamoyl-L-aspartate in the cytosol. Carbamoyl-phosphate:L-aspartate carbamoyltransferase (EC 2.1.3.2), no gene assigned.
- H2O + S-Dihydroorotate <=> H+ + N-Carbamoyl-L-aspartate in the cytosol. (S)-Dihydroorotate amidohydrolase (EC 3.5.2.3), no gene assigned.
- ATP + dTMP <=> ADP + dTDP in the cytosol. ATP:dTMP phosphotransferase (EC 2.7.4.12, 2.7.4.9), no gene assigned.
- H2O + H+ + Deoxycytidine => NH3 + Deoxyuridine in the cytosol. Deoxycytidine aminohydrolase (EC 3.5.4.14, 3.5.4.5), no gene assigned.
- ATP + Deoxyuridine => ADP + dUMP in the cytosol. ATP:deoxyuridine 5'-phosphotransferase (EC 2.7.1.21), no gene assigned.
- H2O + dUMP => Phosphate + H+ + Deoxyuridine in the cytosol. 5'-nucleotidase (dUMP) (EC 3.1.3.5, 3.1.3.5), no gene assigned.
- H2O + 2',3'-Cyclic UMP => 3'-UMP in the cytosol. 2',3'-Cyclic UMP 3'-nucleotidohydrolase (EC 3.1.4.16), no gene assigned.
- H2O + 3'-UMP => Phosphate + H+ + Uridine in the cytosol. Uridine 3'-monophosphate phosphohydrolase (EC 3.1.3.6), no gene assigned.
- H2O + 2',3'-Cyclic CMP => 3'-CMP in the cytosol. 2',3'-Cyclic CMP 3'-nucleotidohydrolase (EC 3.1.4.16), no gene assigned.
- H2O + 3'-CMP => Phosphate + H+ + Cytidine in the cytosol. Cytidine 3'-phosphate phosphohydrolase (EC 3.1.3.6), no gene assigned.
- UTP + trdrd => H2O + dUTP + trdox in the cytosol. Ribonucleotide reductase: UTP (EC 1.17.4.2), no gene assigned.
- H2O + dUTP => PPi + dUMP in the cytosol. dUTP nucleotidohydrolase (EC 3.6.1.19, 3.6.1.23), no gene assigned.
- NADP + trdrd => NADPH + H+ + trdox in the cytosol. TRDR (EC 1.6.4.5, 1.8.1.9), no gene assigned.
- UDP + trdrd => H2O + dUDP + trdox in the cytosol. 2'-Deoxyuridine 5'-diphosphate:oxidized-thioredoxin (EC 1.17.4.1), no gene assigned.
- O2 + S-Dihydroorotate => H2O2 + Orotate in the cytosol. (S)-Dihydroorotate:oxygen oxidoreductase (EC 1.3.3.1, 1.3.99.11), no gene assigned.
- NADH + H+ + Orotate => NAD + S-Dihydroorotate in the cytosol. (S)-Dihydroorotate:(acceptor) oxidoreductase (EC 1.3.1.14, 1.3.99.11, 1.3.3.2), no gene assigned.
- S-Dihydroorotate + Chinone => Orotate + Quinol in the cytosol. (S)-dihydroorotate:quinone oxidoreductase (EC 1.3.5.2), no gene assigned.
- PRPP + Orotate => PPi + Orotidylic acid in the cytosol. Orotidine-5'-phosphate:pyrophosphate phosphoribosyltransferase (EC 2.4.2.10), no gene assigned.